Translation factors in Endozoicomonas euniceicola EF212

Genome GCF_025562755.1 (Gammaproteobacteria); 13 of 21 orthologous groups present.

- SUI1, Translation initiation factor 1 (eIF-1/SUI1) (COG0023): NX720_RS12785 (WP_262601480.1, 105 aa)
- TufA, Translation elongation factor EF-Tu, a GTPase (COG0050): NX720_RS13290 (WP_262595310.1, 407 aa)
- Pth, Peptidyl-tRNA hydrolase (COG0193; EC 3.1.1.29): NX720_RS18245 (WP_262596502.1, 199 aa)
- PrfA, Protein chain release factor RF1 (COG0216): NX720_RS18185 (WP_262601608.1, 361 aa)
- Efp, Translation elongation factor P (EF-P)/translation initiation factor 5A (eIF-5A) (COG0231): NX720_RS04415 (WP_262599654.1, 188 aa), NX720_RS11300 (WP_262601215.1, 189 aa)
- Tsf, Translation elongation factor EF-Ts (COG0264): NX720_RS25735 (WP_262598466.1, 287 aa)
- InfC, Translation initiation factor IF-3 (COG0290): NX720_RS04245 (WP_262601525.1, 180 aa)
- InfA, Translation initiation factor IF-1 (COG0361): NX720_RS23675 (WP_034842760.1, 72 aa)
- FusA, Translation elongation factor EF-G, a GTPase (COG0480): NX720_RS07055 (WP_262600321.1, 678 aa), NX720_RS13285 (WP_262595309.1, 700 aa)
- InfB, Translation initiation factor IF-2, a GTPase (COG0532): NX720_RS14945 (WP_262595600.1, 883 aa)
- PrfB, Protein chain release factor PrfB (COG1186): NX720_RS00770 (WP_262598795.1, 365 aa), NX720_RS04800 (WP_262599756.1, 137 aa)
- SelB, Selenocysteine-specific translation elongation factor SelB (COG3276): NX720_RS06285 (WP_262600133.1, 611 aa)
- PrfC, Peptide chain release factor RF-3 (COG4108): NX720_RS20750 (WP_262597183.1, 528 aa)
Not found in this genome: SUI2 (COG1093), GCD2 (COG1184), eRF1 (COG1503), GCD7 (COG1601), TIF6 (COG1976), EFB1 (COG2092), TEF1 (COG5256), GCD11 (COG5257)
